Organism: Brassica napus
Source: MapMan bin assignment (PLAZA 5.0)

Genes assigned to this bin (9):
A01p10080 A03p51050 A06p45930 A08p13480 A09p22340 C01p11900 C07p29670 C07p49480 C09p28590

MapMan bin: Protein biosynthesis > ribosome biogenesis > large ribosomal subunit (LSU) > LSU proteome > component RPL32
Identifier: 17.1.2.1.33
Parent bin: Protein biosynthesis > ribosome biogenesis > large ribosomal subunit (LSU) > LSU proteome
